Organism: Rattus norvegicus. Proteins placed by automatic annotation (unreviewed entries).

Sub-pathway: (S)-dihydroorotate from bicarbonate
Step 2 of 3: aspartate carbamoyltransferase (EC 2.1.3.2); carbamoyl-phosphate synthase (glutamine-hydrolyzing) (EC 6.3.5.5); dihydroorotase (EC 3.5.2.3); carbamoyl-phosphate synthase (ammonia) (EC 6.3.4.16); glutaminase (EC 3.5.1.2). Genes: Cad (D4A8A0)
  carbamoyl phosphate + L-aspartate = N-carbamoyl-L-aspartate + phosphate + H(+) [RHEA:20013]
  hydrogencarbonate + L-glutamine + 2 ATP + H2O = carbamoyl phosphate + L-glutamate + 2 ADP + phosphate + 2 H(+) [RHEA:18633]
  (S)-dihydroorotate + H2O = N-carbamoyl-L-aspartate + H(+) [RHEA:24296]
  hydrogencarbonate + NH4(+) + 2 ATP = carbamoyl phosphate + 2 ADP + phosphate + 2 H(+) [RHEA:18029]
  L-glutamine + H2O = L-glutamate + NH4(+) [RHEA:15889]

Sub-pathway: orotate from (S)-dihydroorotate (quinone route)
Step 1 of 1: dihydroorotate dehydrogenase (quinone) (EC 1.3.5.2). Genes: Dhodh (A0A8I5ZUQ4)
  (S)-dihydroorotate + a quinone = orotate + a quinol [RHEA:30187]

Sub-pathway: UMP from orotate
Step 2 of 2: orotidine-5'-phosphate decarboxylase (EC 4.1.1.23); orotate phosphoribosyltransferase (EC 2.4.2.10). Genes: Umps (A6IRJ8)
  orotidine 5'-phosphate + H(+) = UMP + CO2 [RHEA:11596]
  orotidine 5'-phosphate + diphosphate = orotate + 5-phospho-alpha-D-ribose 1-diphosphate [RHEA:10380]

Not placed at a step:
Other members. Genes: Umps (F7FPV0)

Pathway: UMP biosynthesis via de novo pathway (pyrimidine metabolism) in Rattus norvegicus.
